L-methionine biosynthesis via de novo pathway in Nonomuraea jabiensis

Class: Amino-acid biosynthesis. Proteins placed by automatic annotation (unreviewed entries).

Sub-pathway: L-homoserine from L-aspartate
Step 1 of 3: aspartate kinase (EC 2.7.2.4). Genes: HD596_002624 (A0A7W9G2A8), HD596_006989 (A0A7W9GAQ7)
  L-aspartate + ATP = 4-phospho-L-aspartate + ADP [RHEA:23776]
Step 2 of 3: aspartate-semialdehyde dehydrogenase (EC 1.2.1.11). Genes: asd (HD596_002623, A0A7W9G2D9)
  L-aspartate 4-semialdehyde + phosphate + NADP(+) = 4-phospho-L-aspartate + NADPH + H(+) [RHEA:24284]
Step 3 of 3: homoserine dehydrogenase (EC 1.1.1.3). Genes: HD596_004594 (A0A7W9LBS9)
  L-homoserine + NAD(+) = L-aspartate 4-semialdehyde + NADH + H(+) [RHEA:15757]
  L-homoserine + NADP(+) = L-aspartate 4-semialdehyde + NADPH + H(+) [RHEA:15761]

Sub-pathway: L-methionine from L-homocysteine (MetH route)
Step 1 of 1: methionine synthase (EC 2.1.1.13). Genes: HD596_010575 (A0A7W9GHC3)
  (6S)-5-methyl-5,6,7,8-tetrahydrofolate + L-homocysteine = (6S)-5,6,7,8-tetrahydrofolate + L-methionine [RHEA:11172]

Sub-pathway: O-acetyl-L-homoserine from L-homoserine
Step 1 of 1: homoserine O-acetyltransferase (EC 2.3.1.31). Genes: metXA (HD596_008164, A0A7W9LF58)
  L-homoserine + acetyl-CoA = O-acetyl-L-homoserine + CoA [RHEA:13701]

Not placed at a step:
Other members. Genes: HD596_005047 (A0A7W9G6W7)
